Organism: Symmachiella dynata Mal52, genome GCF_007747995.1 (Planctomycetota); 6 of 6 orthologous groups of one pathway present.

- GdhA, Glutamate dehydrogenase (COG0334; EC 1.4.1.2;EC 1.4.1.4): Mal52_RS17045 (WP_145377496.1, 409 aa)
- GlnA, Glutamine synthetase (COG0174; EC 6.3.1.2): Mal52_RS00965 (WP_145373746.1, 470 aa), Mal52_RS21525 (WP_145378576.1, 459 aa), Mal52_RS22955 (WP_145378855.1, 470 aa)
- GltB1, Glutamate synthase domain 1 (COG0067; EC 1.4.1.13): Mal52_RS01705 (WP_145373883.1, 1533 aa)
- GltB2, Glutamate synthase domain 2 (COG0069; EC 1.4.1.13): Mal52_RS01705 (WP_145373883.1, 1533 aa), Mal52_RS03570 (WP_145374355.1, 513 aa), Mal52_RS27520 (WP_145380044.1, 540 aa)
- GltB3, Glutamate synthase domain 3 (COG0070; EC 1.4.1.13): Mal52_RS01705 (WP_145373883.1, 1533 aa)
- GltD, NADPH-dependent glutamate synthase small chain (COG0493; EC 1.4.1.13): Mal52_RS01710 (WP_145373884.1, 494 aa)

Pathway or system: Glutamine biosynthesis.
